# Carbapenem biosynthesis - Teredinibacter turnerae
KEGG pathway ttu00332
Organism: Teredinibacter turnerae (Prokaryotes > Bacteria > other Gammaproteobacteria > Teredinibacter)
Projected from a reference pathway through KEGG orthologs, so not all of it need apply to this organism.
Class: Metabolism > Biosynthesis of other secondary metabolites

Carbapenems are broad-spectrum beta-lactam antibiotics, which are often considered as the antibiotics of last resort. A naturally occurring carbapenem, thienamycin, was first discovered in Streptomyces cattleya. This diagram shows how a simple carbapenem, carbapenem-3-carboxylate, is synthesized from malonyl-CoA and pyrroline-5-carboxylate. For structurally complex carbapenems, such as thienamycin, olivanic acid, epi-thienamycin and carbapenems of the OA-6129 group, uncertainty remains about the mechanism and timing for the inversion of the C-5 carbapenam bridgehead, the desaturation of the C-2/C-3 bond and the attachment of the C-2 and C-6 side chains.

Reactions
L-Glutamate => L-Glutamyl 5-phosphate. ATP + L-Glutamate <=> ADP + L-Glutamyl 5-phosphate (R00239, EC 2.7.2.11). Catalysed by glutamate 5-kinase: proB (TERTU_0963).
L-Glutamyl 5-phosphate => L-Glutamate 5-semialdehyde. L-Glutamate 5-semialdehyde + Orthophosphate + NADP+ <=> L-Glutamyl 5-phosphate + NADPH + H+ (R03313, EC 1.2.1.41). Catalysed by glutamate-5-semialdehyde dehydrogenase: proA (TERTU_0600).
